L-homocysteine biosynthesis in Advenella kashmirensis W13003

Class: Amino-acid biosynthesis. Proteins placed by automatic annotation (unreviewed entries).

Sub-pathway: L-homocysteine from S-adenosyl-L-homocysteine
Step 1 of 1: adenosylhomocysteinase (EC 3.13.2.1). Genes: ahcY (W822_09850, V8QVT2)
  S-adenosyl-L-homocysteine + H2O = L-homocysteine + adenosine [RHEA:21708]
